Organism: Dissoconium aciculare CBS 342.82. Proteins placed by automatic annotation (unreviewed entries).

Other members. Genes: K489DRAFT_356955 (A0A6J3M4L2), K489DRAFT_368535 (A0A6J3MBG5)

Pathway: selenocysteinyl-tRNA(Sec) biosynthesis (aminoacyl-trna biosynthesis) in Dissoconium aciculare CBS 342.82.
